A KEGG organism pathway
Organism: Aurantimonas sp. HBX-1 (Prokaryotes > Bacteria > Alphaproteobacteria > Aurantimonas)
Projected from a reference pathway through KEGG orthologs, so not all of it need apply to this organism.
Only part of this genome's gene assignments is listed here.

## Reaction sequence 1 (genes listed for only part of it)
Step 1: Cob(II)yrinate a,c diamide => Adenosyl cobyrinate a,c diamide. 2 ATP + 2 Cob(II)yrinate a,c diamide + [Reduced NADPH---hemoprotein reductase] <=> 2 Triphosphate + 2 Adenosyl cobyrinate a,c diamide + [Oxidized NADPH---hemoprotein reductase] (R12184, EC 2.5.1.17). Catalysed by cob(I)alamin adenosyltransferase: cobO (LXB15_13345).
Step 2: Adenosyl cobyrinate a,c diamide => Adenosyl cobyrinate hexaamide. Reaction R05225.
Step 3: Adenosyl cobyrinate hexaamide => Adenosyl cobinamide. ATP + Adenosyl cobyrinate hexaamide + (R)-1-Aminopropan-2-ol <=> ADP + Orthophosphate + Adenosyl cobinamide (R07302, EC 6.3.1.10). Catalysed by cobalamin biosynthesis protein CobC: cobD (LXB15_17575); adenosylcobinamide-phosphate synthase: cbiB (LXB15_17570).
Step 4: Adenosyl cobinamide => Adenosyl cobinamide phosphate. Adenosyl cobinamide + ATP <=> Adenosyl cobinamide phosphate + ADP (R05221, EC 2.7.1.156). Catalysed by adenosylcobinamide kinase / adenosylcobinamide-phosphate guanylyltransferase: cobU (LXB15_13325). Alternatively: Adenosyl cobinamide + GTP <=> Adenosyl cobinamide phosphate + GDP (R06558, EC 2.7.1.156). Catalysed by adenosylcobinamide kinase / adenosylcobinamide-phosphate guanylyltransferase: cobU.
  Alternative to steps 3-4: Adenosyl cobyrinate hexaamide => Adenosyl cobinamide phosphate. Adenosyl cobyrinate hexaamide + D-1-Aminopropan-2-ol O-phosphate + ATP <=> Adenosyl cobinamide phosphate + ADP + Orthophosphate (R06529, EC 6.3.1.10). Catalysed by cobalamin biosynthesis protein CobC: cobD; adenosylcobinamide-phosphate synthase: cbiB.
Step 5: Adenosyl cobinamide phosphate => Adenosine-GDP-cobinamide. Adenosyl cobinamide phosphate + GTP <=> Adenosine-GDP-cobinamide + Diphosphate (R05222, EC 2.7.7.62). Catalysed by adenosylcobinamide kinase / adenosylcobinamide-phosphate guanylyltransferase: cobU.
Step 6: New starting compound: Dimethylbenzimidazole => N1-(5-Phospho-alpha-D-ribosyl)-5,6-dimethylbenzimidazole. Nicotinate D-ribonucleotide + Dimethylbenzimidazole <=> Nicotinate + N1-(5-Phospho-alpha-D-ribosyl)-5,6-dimethylbenzimidazole + H+ (R04148, EC 2.4.2.21). Catalysed by nicotinate-nucleotide--dimethylbenzimidazole phosphoribosyltransferase: cobT (LXB15_17560).
Step 7: N1-(5-Phospho-alpha-D-ribosyl)-5,6-dimethylbenzimidazole => alpha-Ribazole. Reaction R04594.
Step 8: Adenosine-GDP-cobinamide + alpha-Ribazole => Cobamide coenzyme. Cobamide coenzyme + GMP <=> Adenosine-GDP-cobinamide + alpha-Ribazole (R05223, EC 2.7.8.26). Catalysed by adenosylcobinamide-GDP ribazoletransferase: LXB15_17565.

## Reaction sequence 2 (genes listed for only part of it)
Step 1: L-Glutamate => L-Glutamyl-tRNA(Glu). tRNA(Glu) + L-Glutamate + ATP <=> L-Glutamyl-tRNA(Glu) + Diphosphate + AMP (R05578, EC 6.1.1.17). Catalysed by glutamyl-tRNA synthetase: gltX (LXB15_07635), gltX (LXB15_09120).
Step 2: L-Glutamyl-tRNA(Glu) => (S)-4-Amino-5-oxopentanoate. Reaction R04109.
Step 3: (S)-4-Amino-5-oxopentanoate => 5-Aminolevulinate. Reaction R02272.
Step 4: 5-Aminolevulinate => Porphobilinogen. 2 5-Aminolevulinate <=> Porphobilinogen + 2 H2O (R00036, EC 4.2.1.24). Catalysed by porphobilinogen synthase: hemB (LXB15_10725).
Step 5: Porphobilinogen => Hydroxymethylbilane. 4 Porphobilinogen + H2O <=> Hydroxymethylbilane + 4 Ammonia (R00084, EC 2.5.1.61). Catalysed by hydroxymethylbilane synthase: hemC (LXB15_20135).
Step 6: Hydroxymethylbilane => Uroporphyrinogen III. Reaction R03165.
Step 7: Uroporphyrinogen III => Coproporphyrinogen III. Uroporphyrinogen III <=> Coproporphyrinogen III + 4 CO2 (R03197, EC 4.1.1.37). Catalysed by uroporphyrinogen decarboxylase: hemE (LXB15_19435).
Step 8: Coproporphyrinogen III => Protoporphyrinogen IX. Coproporphyrinogen III + Oxygen <=> Protoporphyrinogen IX + 2 CO2 + 2 H2O (R03220, EC 1.3.3.3). Catalysed by coproporphyrinogen III oxidase: hemF (LXB15_04705). Alternatively: Coproporphyrinogen III + 2 S-Adenosyl-L-methionine <=> Protoporphyrinogen IX + 2 CO2 + 2 L-Methionine + 2 5'-Deoxyadenosine (R06895, EC 1.3.98.3). Catalysed by oxygen-independent coproporphyrinogen III oxidase: hemN (LXB15_05610).
Step 9: Protoporphyrinogen IX => Protoporphyrin. Reaction R03222 or R09489 or R12605.
Step 10: Protoporphyrin => Heme. Protoporphyrin + Fe2+ <=> Heme + 2 H+ (R00310, EC 4.98.1.1). Catalysed by protoporphyrin/coproporphyrin ferrochelatase: hemH (LXB15_14290).

## Reaction sequence 3 (genes listed for only part of it)
Step 1: L-Glutamyl-tRNA(Glu) => (S)-4-Amino-5-oxopentanoate. Reaction R04109.
Step 2: (S)-4-Amino-5-oxopentanoate => 5-Aminolevulinate. Reaction R02272.
Step 3: 5-Aminolevulinate => Porphobilinogen. Reaction R00036 (hemB), as in step 4 of reaction sequence 2.
Step 4: Porphobilinogen => Hydroxymethylbilane. Reaction R00084 (hemC), as in step 5 of reaction sequence 2.
Step 5: Hydroxymethylbilane => Uroporphyrinogen III. Reaction R03165.
Step 6: Uroporphyrinogen III => Precorrin 2. 2 S-Adenosyl-L-methionine + Uroporphyrinogen III <=> 2 S-Adenosyl-L-homocysteine + Precorrin 2 (R03194, EC 2.1.1.107). Catalysed by uroporphyrin-III C-methyltransferase / precorrin-2 dehydrogenase / sirohydrochlorin ferrochelatase: cysG (LXB15_14750).
Step 7: Precorrin 2 => Sirohydrochlorin. Precorrin 2 + NAD+ <=> Sirohydrochlorin + NADH + H+ (R03947, EC 1.3.1.76). Catalysed by uroporphyrin-III C-methyltransferase / precorrin-2 dehydrogenase / sirohydrochlorin ferrochelatase: cysG.
Step 8: Sirohydrochlorin => Siroheme. Siroheme + 2 H+ <=> Fe2+ + Sirohydrochlorin (R02864, EC 4.99.1.4). Catalysed by uroporphyrin-III C-methyltransferase / precorrin-2 dehydrogenase / sirohydrochlorin ferrochelatase: cysG.

## Further reactions
  Cobalt-sirohydrochlorin => Cobalt-factor III. Cobalt-sirohydrochlorin + S-Adenosyl-L-methionine <=> Cobalt-factor III + S-Adenosyl-L-homocysteine (R05808, EC 2.1.1.151). Catalysed by precorrin-2/cobalt-factor-2 C20-methyltransferase: cobI (LXB15_17610).
  Cobalt-factor III => Cobalt-precorrin 4. S-Adenosyl-L-methionine + Cobalt-factor III + Reduced acceptor <=> S-Adenosyl-L-homocysteine + Cobalt-precorrin 4 + Acceptor (R11580, EC 2.1.1.272). Catalysed by cobalt-precorrin 5A hydrolase / cobalt-factor III methyltransferase / precorrin-3B C17-methyltransferase: cobJ (LXB15_17605).
  Cobalt-precorrin 4 => Cobalt-precorrin 5A. Cobalt-precorrin 4 + S-Adenosyl-L-methionine <=> Cobalt-precorrin 5A + S-Adenosyl-L-homocysteine (R05810, EC 2.1.1.271). Catalysed by precorrin-4/cobalt-precorrin-4 C11-methyltransferase: cobM (LXB15_17595).
  Cobalt-precorrin 5A => Cobalt-precorrin 5B. Cobalt-precorrin 5A + H2O <=> Cobalt-precorrin 5B + Acetaldehyde (R07772, EC 3.7.1.12). Catalysed by cobalt-precorrin 5A hydrolase / cobalt-factor III methyltransferase / precorrin-3B C17-methyltransferase: cobJ.
  Cobalt-dihydro-precorrin 6 => Cobalt-precorrin 7. Cobalt-dihydro-precorrin 6 + S-Adenosyl-L-methionine <=> Cobalt-precorrin 7 + S-Adenosyl-L-homocysteine + CO2 (R07774, EC 2.1.1.196). Catalysed by precorrin-6B C5,15-methyltransferase / cobalt-precorrin-6B C5,C15-methyltransferase: cbiE (LXB15_17615).
  Cobalt-precorrin 7 => Cobalt-precorrin 8. Cobalt-precorrin 7 + S-Adenosyl-L-methionine <=> Cobalt-precorrin 8 + S-Adenosyl-L-homocysteine (R07775, EC 2.1.1.289). Catalysed by precorrin-6B C5,15-methyltransferase / cobalt-precorrin-6B C5,C15-methyltransferase: cbiE.
  Precorrin 2 => Precorrin 3A. S-Adenosyl-L-methionine + Precorrin 2 <=> S-Adenosyl-L-homocysteine + Precorrin 3A + H+ (R03948, EC 2.1.1.130). Catalysed by precorrin-2/cobalt-factor-2 C20-methyltransferase: cobI.
  Precorrin 3B => Precorrin 4. S-Adenosyl-L-methionine + Precorrin 3B <=> S-Adenosyl-L-homocysteine + Precorrin 4 (R05180, EC 2.1.1.131). Catalysed by cobalt-precorrin 5A hydrolase / cobalt-factor III methyltransferase / precorrin-3B C17-methyltransferase: cobJ.
  Precorrin 4 => Precorrin 5. S-Adenosyl-L-methionine + Precorrin 4 <=> S-Adenosyl-L-homocysteine + Precorrin 5 (R05181, EC 2.1.1.133). Catalysed by precorrin-4/cobalt-precorrin-4 C11-methyltransferase: cobM.
  Precorrin 6Y => Precorrin 8X. 2 S-Adenosyl-L-methionine + Precorrin 6Y <=> 2 S-Adenosyl-L-homocysteine + Precorrin 8X + CO2 (R05149, EC 2.1.1.132). Catalysed by precorrin-6B C5,15-methyltransferase / cobalt-precorrin-6B C5,C15-methyltransferase: cbiE.
  Hydrogenobyrinate a,c diamide => Cob(II)yrinate a,c diamide. Hydrogenobyrinate a,c diamide + Cobalt ion + ATP + H2O <=> Cob(II)yrinate a,c diamide + Orthophosphate + ADP + H+ (R05227, EC 6.6.1.2). Catalysed by cobaltochelatase CobN: cobN (LXB15_13335); cobaltochelatase CobS: cobS (LXB15_01840); cobaltochelatase CobT: cobT (LXB15_01830).
  Coproporphyrin III => Fe-coproporphyrin III. Fe-coproporphyrin III + 2 H+ <=> Coproporphyrin III + Fe2+ (R11329, EC 4.99.1.9). Catalysed by protoporphyrin/coproporphyrin ferrochelatase: hemH.
  Glycine => 5-Aminolevulinate. Succinyl-CoA + Glycine <=> 5-Aminolevulinate + CoA + CO2 (R00830, EC 2.3.1.37). Catalysed by 5-aminolevulinate synthase: hemA (LXB15_14470).
  Cob(I)yrinate a,c diamide => Adenosyl cobyrinate a,c diamide. Cob(I)yrinate a,c diamide + ATP <=> Adenosyl cobyrinate a,c diamide + Triphosphate (R05220, EC 2.5.1.17). Catalysed by cob(I)alamin adenosyltransferase: cobO.
  Uroporphyrinogen I => Coproporphyrinogen I. Uroporphyrinogen I <=> Coproporphyrinogen I + 4 CO2 (R04972, EC 4.1.1.37). Catalysed by uroporphyrinogen decarboxylase: hemE.
  Protoporphyrin => Magnesium protoporphyrin. ATP + Protoporphyrin + Magnesium cation + H2O <=> ADP + Orthophosphate + Magnesium protoporphyrin + 2 H+ (R03877, EC 6.6.1.1). Catalysed by magnesium chelatase subunit I: bchI (LXB15_06420).
  Magnesium protoporphyrin => Magnesium protoporphyrin monomethyl ester. S-Adenosyl-L-methionine + Magnesium protoporphyrin <=> S-Adenosyl-L-homocysteine + Magnesium protoporphyrin monomethyl ester (R04237, EC 2.1.1.11). Catalysed by magnesium-protoporphyrin O-methyltransferase: bchM (LXB15_06300).
  Magnesium protoporphyrin monomethyl ester => 13(1)-Hydroxy-magnesium-protoporphyrin IX 13-monomethyl ester. Magnesium protoporphyrin monomethyl ester + NADPH + H+ + Oxygen <=> 13(1)-Hydroxy-magnesium-protoporphyrin IX 13-monomethyl ester + NADP+ + H2O (R06265, EC 1.14.13.81). Catalysed by magnesium-protoporphyrin IX monomethyl ester (oxidative) cyclase: acsF (LXB15_06330).
  13(1)-Hydroxy-magnesium-protoporphyrin IX 13-monomethyl ester => 13(1)-Oxo-magnesium-protoporphyrin IX 13-monomethyl ester. 13(1)-Hydroxy-magnesium-protoporphyrin IX 13-monomethyl ester + NADPH + H+ + Oxygen <=> 13(1)-Oxo-magnesium-protoporphyrin IX 13-monomethyl ester + NADP+ + 2 H2O (R06266, EC 1.14.13.81). Catalysed by magnesium-protoporphyrin IX monomethyl ester (oxidative) cyclase: acsF.
  13(1)-Oxo-magnesium-protoporphyrin IX 13-monomethyl ester => Divinylprotochlorophyllide. 13(1)-Oxo-magnesium-protoporphyrin IX 13-monomethyl ester + NADPH + H+ + Oxygen <=> Divinylprotochlorophyllide + NADP+ + 2 H2O (R06267, EC 1.14.13.81). Catalysed by magnesium-protoporphyrin IX monomethyl ester (oxidative) cyclase: acsF.
  Chlorophyllide => Chlorophyll a. Chlorophyllide + Phytyl diphosphate <=> Chlorophyll a + Diphosphate (R06284, EC 2.5.1.62). Catalysed by chlorophyll/bacteriochlorophyll a synthase: chlG (LXB15_06260).
  Chlorophyllide => 3-Vinylbacteriochlorophyllide a. Chlorophyllide + 2 Reduced ferredoxin + ATP + H2O + 2 H+ <=> 3-Vinylbacteriochlorophyllide a + 2 Oxidized ferredoxin + ADP + Orthophosphate (R09053, EC 1.3.7.15). Catalysed by 3,8-divinyl chlorophyllide a/chlorophyllide a reductase subunit Y: bchY (LXB15_06375); 3,8-divinyl chlorophyllide a/chlorophyllide a reductase subunit Z: bchZ (LXB15_06370).
  3-Vinylbacteriochlorophyllide a => 3-Hydroxyethylbacteriochlorophyllide a. 3-Vinylbacteriochlorophyllide a + H2O <=> 3-Hydroxyethylbacteriochlorophyllide a (R09054, EC 4.2.1.165). Catalysed by 3-vinyl bacteriochlorophyllide hydratase: bchF (LXB15_06275).
  3-Hydroxyethylbacteriochlorophyllide a => Bacteriochlorophyllide a. 3-Hydroxyethylbacteriochlorophyllide a + NAD+ <=> Bacteriochlorophyllide a + NADH + H+ (R09055, EC 1.1.1.396). Catalysed by bacteriochlorophyllide a dehydrogenase: bchC (LXB15_06385).
  Bacteriochlorophyllide b => Geranylgeranyl bacteriochlorophyllide b. Bacteriochlorophyllide b + Geranylgeranyl diphosphate <=> Geranylgeranyl bacteriochlorophyllide b + Diphosphate (R11517, EC 2.5.1.133). Catalysed by chlorophyll/bacteriochlorophyll a synthase: chlG.
  Bacteriochlorophyllide a => Geranylgeranyl bacteriochlorophyllide a. Geranylgeranyl diphosphate + Bacteriochlorophyllide a <=> Geranylgeranyl bacteriochlorophyllide a + Diphosphate (R11514, EC 2.5.1.133). Catalysed by chlorophyll/bacteriochlorophyll a synthase: chlG.
  Chlorophyllide => 3-Hydroxyethylchlorophyllide a. Chlorophyllide + H2O <=> 3-Hydroxyethylchlorophyllide a (R09059, EC 4.2.1.165). Catalysed by 3-vinyl bacteriochlorophyllide hydratase: bchF.
  3-Hydroxyethylchlorophyllide a => 3-Hydroxyethylbacteriochlorophyllide a. 3-Hydroxyethylchlorophyllide a + 2 Reduced ferredoxin + ATP + H2O + 2 H+ <=> 3-Hydroxyethylbacteriochlorophyllide a + 2 Oxidized ferredoxin + ADP + Orthophosphate (R09060, EC 1.3.7.15). Catalysed by 3,8-divinyl chlorophyllide a/chlorophyllide a reductase subunit Y: bchY; 3,8-divinyl chlorophyllide a/chlorophyllide a reductase subunit Z: bchZ.
  Chlorophyllide b => Chlorophyll b. Chlorophyllide b + Phytyl diphosphate <=> Chlorophyll b + Diphosphate (R09067, EC 2.5.1.62). Catalysed by chlorophyll/bacteriochlorophyll a synthase: chlG.
  Protochlorophyllide => Chlorophyllide. Chlorophyllide + Oxidized ferredoxin + 2 ADP + 2 Orthophosphate <=> Protochlorophyllide + Reduced ferredoxin + 2 ATP + 2 H2O (R06282, EC 1.3.7.7). Catalysed by light-independent protochlorophyllide reductase subunit L: bchL (LXB15_06295).
  Cob(I)alamin => Cobamide coenzyme. ATP + Cob(I)alamin <=> Triphosphate + Cobamide coenzyme (R01492, EC 2.5.1.17). Catalysed by cob(I)alamin adenosyltransferase: cobO.
  Cobinamide => Adenosyl cobinamide. ATP + Cobinamide <=> Triphosphate + Adenosyl cobinamide (R07268, EC 2.5.1.17). Catalysed by cob(I)alamin adenosyltransferase: cobO.

Name of this pathway: Porphyrin metabolism - Aurantimonas sp. HBX-1
KEGG pathway aub00860
Class: Metabolism > Metabolism of cofactors and vitamins
